EMBL GEMs Bacillus niacini NBRC 15566: Aromatic Compounds Degradation, B Ketoadipate pathway
Organism: Bacillus niacini NBRC 15566
8 reactions and 8 genes.
The model file names no subsystems; reactions are grouped by the subsystem or pathway that their identifiers have in BiGG, VMH, KEGG or MetaCyc, so a group may be only a fragment of its pathway.

reaction | equation | compartment | EC | gene rule | PMID
4HBHYOX: 4 hydroxybenzoate NADPHoxygen oxidoreductase  3 hydroxylating | 4-Hydroxybenzoate + H+ + NADPH + O2 → H2O + NADP+ + 3,4-Dihydroxybenzoate | cytosol | 1.14.13.33 | - | -
PCADYOX: Protocatechuate 3 4 dioxygenase | O2 + 3,4-Dihydroxybenzoate → 2 H+ + Cis,cis-Butadiene-1,2,4-tricarboxylate | cytosol | 1.13.11.3 | - | -
MUCCY_kt: MUCCY kt | H+ + Cis,cis-Butadiene-1,2,4-tricarboxylate → 4-Carboxymuconolactone | cytosol | 5.5.1.2 | WP_034675386.1 | -
4CMLCL_kt: 4CMLCL kt | H+ + 4-Carboxymuconolactone → CO2 + 5-Oxo-4,5-dihydrofuran-2-acetate | cytosol | 4.1.1.44 | - | -
OXOAEL: 3-oxoadipate enol-lactone hydrolase | H2O + 5-Oxo-4,5-dihydrofuran-2-acetate → H+ + 3-Oxoadipate | cytosol | 3.1.1.24 | WP_063253371.1 or WP_063254931.1 | -
3OADPCOAT: 3-oxoadipate CoA-transferase | Succinyl-CoA + 3-Oxoadipate → 3-Oxoadipyl-CoA + Succinate | cytosol | 2.8.3.6 | WP_063255560.1 and WP_063255561.1 | -
BZ12DOX: Benzoate 1,2-dioxygenase | H+ + NADH + O2 + Benzoate → NAD+ + Cis-1,2-Dihydroxycyclohexa-3,5-diene-1-carboxylate | cytosol | 1.14.12.10 | (WP_063251294.1 and WP_082799542.1) or (WP_063251294.1 and WP_063253700.1 and WP_082799542.1) | -
BZDIOLDH: 1,2-dihydrodihydroxybenzoate dehydrogenase | NAD+ + Cis-1,2-Dihydroxycyclohexa-3,5-diene-1-carboxylate → CO2 + NADH + Catechol | cytosol | 1.3.1.25 | - | -

Genes: WP_063255560.1, WP_063255561.1, WP_063251294.1, WP_082799542.1, WP_063253700.1, WP_034675386.1, WP_063253371.1, WP_063254931.1